Urea cycle in Sapajus apella

Class: Nitrogen metabolism. Proteins placed by automatic annotation (unreviewed entries).

Sub-pathway: L-citrulline from L-ornithine and carbamoyl phosphate
Step 1 of 1: ornithine carbamoyltransferase (EC 2.1.3.3). Genes: OTC (A0A6J3GHP3)
  carbamoyl phosphate + L-ornithine = L-citrulline + phosphate + H(+) [RHEA:19513]

Sub-pathway: (N(omega)-L-arginino)succinate from L-aspartate and L-citrulline
Step 1 of 1: argininosuccinate synthase (EC 6.3.4.5). Genes: ASS1 (A0A6J3G635), LOC116553446 (A0A6J3I2I7)
  L-citrulline + L-aspartate + ATP = 2-(N(omega)-L-arginino)succinate + AMP + diphosphate + H(+) [RHEA:10932]

Sub-pathway: L-arginine and fumarate from (N(omega)-L-arginino)succinate
Step 1 of 1: argininosuccinate lyase (EC 4.3.2.1). Genes: ASL (A0A6J3GR07), LOC116546557 (A0A6J3HG22), LOC116547225 (A0A6J3HGE4)
  2-(N(omega)-L-arginino)succinate = fumarate + L-arginine [RHEA:24020]

Sub-pathway: L-ornithine and urea from L-arginine
Step 1 of 1: arginase (EC 3.5.3.1). Genes: ARG2 (A0A6J3F7Y6), ARG1 (A0A6J3HJF9)
  L-arginine + H2O = urea + L-ornithine [RHEA:20569]
